Organism: Aspergillus heteromorphus CBS 117.55. Proteins placed by automatic annotation (unreviewed entries).

Member: UDP-N-acetylglucosamine--dolichyl-phosphate N-acetylglucosaminephosphotransferase (EC 2.7.8.15). Genes: BO70DRAFT_364488 (A0A317VGV6)
  a di-trans,poly-cis-dolichyl phosphate + UDP-N-acetyl-alpha-D-glucosamine = an N-acetyl-alpha-D-glucosaminyl-diphospho-di-trans,poly-cis-dolichol + UMP [RHEA:13289]
Member: dolichyldiphosphatase (EC 3.6.1.43). Genes: BO70DRAFT_320585 (A0A317VGQ9)
  a di-trans,poly-cis-dolichyl diphosphate + H2O = a di-trans,poly-cis-dolichyl phosphate + phosphate + H(+) [RHEA:14385]
Member: dolichyl-phosphate-mannose--protein mannosyltransferase (EC 2.4.1.109). Genes: BO70DRAFT_309635 (A0A317WX22)
  a di-trans,poly-cis-dolichyl beta-D-mannosyl phosphate + L-seryl-[protein] = 3-O-(alpha-D-mannosyl)-L-seryl-[protein] + a di-trans,poly-cis-dolichyl phosphate + H(+) [RHEA:17377]
  a di-trans,poly-cis-dolichyl beta-D-mannosyl phosphate + L-threonyl-[protein] = 3-O-(alpha-D-mannosyl)-L-threonyl-[protein] + a di-trans,poly-cis-dolichyl phosphate + H(+) [RHEA:53396]
Member: dolichyl-phosphate beta-D-mannosyltransferase (EC 2.4.1.83). Genes: BO70DRAFT_391913 (A0A317X1M9)
  a di-trans,poly-cis-dolichyl phosphate + GDP-alpha-D-mannose = a di-trans,poly-cis-dolichyl beta-D-mannosyl phosphate + GDP [RHEA:21184]
Member: dolichyl-diphosphooligosaccharide--protein glycotransferase (EC 2.4.99.18). Genes: BO70DRAFT_426983 (A0A317WX33)
  a di-trans,poly-cis-dolichyl diphosphooligosaccharide + L-asparaginyl-[protein] = N(4)-(oligosaccharide-(1->4)-N-acetyl-beta-D-glucosaminyl-(1->4)-N-acetyl-beta-D-glucosaminyl)-L-asparaginyl-[protein] + a di-trans,poly-cis-dolichyl diphosphate + H(+) [RHEA:22980]
Member: GDP-Man:Man1GlcNAc2-PP-dolichol alpha-1,3-mannosyltransferase (EC 2.4.1.132); GDP-Man:Man2GlcNAc2-PP-dolichol alpha-1,6-mannosyltransferase (EC 2.4.1.257). Genes: BO70DRAFT_366568 (A0A317UVJ2)
  a beta-D-Man-(1->4)-beta-D-GlcNAc-(1->4)-alpha-D-GlcNAc-diphospho-di-trans,poly-cis-dolichol + GDP-alpha-D-mannose = an alpha-D-Man-(1->3)-beta-D-Man-(1->4)-beta-D-GlcNAc-(1->4)-alpha-D-GlcNAc-diphospho-di-trans,poly-cis-dolichol + GDP + H(+) [RHEA:29515]
  an alpha-D-Man-(1->3)-beta-D-Man-(1->4)-beta-D-GlcNAc-(1->4)-alpha-D-GlcNAc-diphospho-di-trans,poly-cis-dolichol + GDP-alpha-D-mannose = an alpha-D-Man-(1->3)-[alpha-D-Man-(1->6)]-beta-D-Man-(1->4)-beta-D-GlcNAc-(1->4)-alpha-D-GlcNAc-diphospho-di-trans,poly-cis-dolichol + GDP + H(+) [RHEA:29519]
Member: GDP-Man:Man3GlcNAc2-PP-dolichol alpha-1,2-mannosyltransferase (EC 2.4.1.131). Genes: BO70DRAFT_340075 (A0A317VT91)
  an alpha-D-Man-(1->3)-[alpha-D-Man-(1->6)]-beta-D-Man-(1->4)-beta-D-GlcNAc-(1->4)-alpha-D-GlcNAc-diphospho-di-trans,poly-cis-dolichol + 2 GDP-alpha-D-mannose = an alpha-D-Man-(1->2)-alpha-D-Man-(1->2)-alpha-D-Man-(1->3)-[alpha-D-Man-(1->6)]-beta-D-Man-(1->4)-beta-D-GlcNAc-(1->4)-alpha-D-GlcNAc-diphospho-di-trans,poly-cis-dolichol + 2 GDP + 2 H(+) [RHEA:29523]
Member: dolichyl-P-Man:Man5GlcNAc2-PP-dolichol alpha-1,3-mannosyltransferase (EC 2.4.1.258). Genes: BO70DRAFT_290124 (A0A317WIP9)
  an alpha-D-Man-(1->2)-alpha-D-Man-(1->2)-alpha-D-Man-(1->3)-[alpha-D-Man-(1->6)]-beta-D-Man-(1->4)-beta-D-GlcNAc-(1->4)-alpha-D-GlcNAc-diphospho-di-trans,poly-cis-dolichol + a di-trans,poly-cis-dolichyl beta-D-mannosyl phosphate = an alpha-D-Man-(1->2)-alpha-D-Man-(1->2)-alpha-D-Man-(1->3)-[alpha-D-Man-(1->3)-alpha-D-Man-(1->6)]-beta-D-Man-(1->4)-beta-D-GlcNAc-(1->4)-alpha-D-GlcNAc-diphospho-di-trans,poly-cis-dolichol + a di-trans,poly-cis-dolichyl phosphate + H(+) [RHEA:29527]
Member: dolichyl-P-Man:Man7GlcNAc2-PP-dolichol alpha-1,6-mannosyltransferase (EC 2.4.1.260). Genes: BO70DRAFT_362652 (A0A317W241)
  an alpha-D-Man-(1->2)-alpha-D-Man-(1->2)-alpha-D-Man-(1->3)-[alpha-D-Man-(1->2)-alpha-D-Man-(1->3)-alpha-D-Man-(1->6)]-beta-D-Man-(1->4)-beta-D-GlcNAc-(1->4)-alpha-D-GlcNAc-diphospho-di-trans,poly-cis-dolichol + a di-trans,poly-cis-dolichyl beta-D-mannosyl phosphate = an alpha-D-Man-(1->2)-alpha-D-Man-(1->2)-alpha-D-Man-(1->3)-[alpha-D-Man-(1->2)-alpha-D-Man-(1->3)-[alpha-D-Man-(1->6)]-alpha-D-Man-(1->6)]-beta-D-Man-(1->4)-beta-D-GlcNAc-(1->4)-alpha-D-GlcNAc-diphospho-di-trans,poly-cis-dolichol + a di-trans,poly-cis-dolichyl phosphate + H(+) [RHEA:29535]
Member: dolichyl-P-Glc:Glc2Man9GlcNAc2-PP-dolichol alpha-1,2-glucosyltransferase (EC 2.4.1.256). Genes: BO70DRAFT_319882 (A0A317VKB9)
  an alpha-D-Glc-(1->3)-alpha-D-Glc-(1->3)-alpha-D-Man-(1->2)-alpha-D-Man-(1->2)-alpha-D-Man-(1->3)-[alpha-D-Man-(1->2)-alpha-D-Man-(1->3)-[alpha-D-Man-(1->2)-alpha-D-Man-(1->6)]-alpha-D-Man-(1->6)]-beta-D-Man-(1->4)-beta-D-GlcNAc-(1->4)-alpha-D-GlcNAc-diphospho-di-trans,poly-cis-dolichol + a di-trans,poly-cis-dolichyl beta-D-glucosyl phosphate = a alpha-D-Glc-(1->2)-alpha-D-Glc-(1->3)-alpha-D-Glc-(1->3)-alpha-D-Man-(1->2)-alpha-D-Man-(1->2)-alpha-D-Man-(1->3)-[alpha-D-Man-(1->2)-alpha-D-Man-(1->3)-[alpha-D-Man-(1->2)-alpha-D-Man-(1->6)]-alpha-D-Man-(1->6)]-beta-D-Man-(1->4)-beta-D-GlcNAc-(1->4)-alpha-D-GlcNAc-diphospho-di-trans,poly-cis-dolichol + a di-trans,poly-cis-dolichyl phosphate + H(+) [RHEA:29543]
Member: dolichyl-P-Glc:Glc1Man9GlcNAc2-PP-dolichol alpha-1,3-glucosyltransferase (EC 2.4.1.265). Genes: BO70DRAFT_362866 (A0A317W2A9)
  an alpha-D-Glc-(1->3)-alpha-D-Man-(1->2)-alpha-D-Man-(1->2)-alpha-D-Man-(1->3)-[alpha-D-Man-(1->2)-alpha-D-Man-(1->3)-[alpha-D-Man-(1->2)-alpha-D-Man-(1->6)]-alpha-D-Man-(1->6)]-beta-D-Man-(1->4)-beta-D-GlcNAc-(1->4)-alpha-D-GlcNAc-diphospho-di-trans,poly-cis-dolichol + a di-trans,poly-cis-dolichyl beta-D-glucosyl phosphate = an alpha-D-Glc-(1->3)-alpha-D-Glc-(1->3)-alpha-D-Man-(1->2)-alpha-D-Man-(1->2)-alpha-D-Man-(1->3)-[alpha-D-Man-(1->2)-alpha-D-Man-(1->3)-[alpha-D-Man-(1->2)-alpha-D-Man-(1->6)]-alpha-D-Man-(1->6)]-beta-D-Man-(1->4)-beta-D-GlcNAc-(1->4)-alpha-D-GlcNAc-diphospho-di-trans,poly-cis-dolichol + a di-trans,poly-cis-dolichyl phosphate + H(+) [RHEA:31307]
Member: ditrans,polycis-polyprenyl diphosphate synthase [(2E,6E)-farnesyl diphosphate specific] (EC 2.5.1.87). Genes: BO70DRAFT_419266 (A0A317UWC8)
  n isopentenyl diphosphate + (2E,6E)-farnesyl diphosphate = a di-trans,poly-cis-polyprenyl diphosphate + n diphosphate [RHEA:53008]
Member: dolichyl-phosphate-mannose--protein mannosyltransferase (EC 2.4.1.109). Genes: BO70DRAFT_366170 (A0A317V207), BO70DRAFT_429293 (A0A317W8L4)
  a di-trans,poly-cis-dolichyl beta-D-mannosyl phosphate + L-threonyl-[protein] = 3-O-(alpha-D-mannosyl)-L-threonyl-[protein] + a di-trans,poly-cis-dolichyl phosphate + H(+) [RHEA:53396]
  a di-trans,poly-cis-dolichyl beta-D-mannosyl phosphate + L-seryl-[protein] = 3-O-(alpha-D-mannosyl)-L-seryl-[protein] + a di-trans,poly-cis-dolichyl phosphate + H(+) [RHEA:17377]
Member: mannosyl-oligosaccharide 1,2-alpha-mannosidase (EC 3.2.1.113). Genes: BO70DRAFT_305083 (A0A317X039)
  N(4)-(alpha-D-Man-(1->2)-alpha-D-Man-(1->2)-alpha-D-Man-(1->3)-[alpha-D-Man-(1->2)-alpha-D-Man-(1->3)-[alpha-D-Man-(1->2)-alpha-D-Man-(1->6)]-alpha-D-Man-(1->6)]-beta-D-Man-(1->4)-beta-D-GlcNAc-(1->4)-beta-D-GlcNAc)-L-asparaginyl-[protein] (N-glucan mannose isomer 9A1,2,3B1,2,3) + 4 H2O = N(4)-(alpha-D-Man-(1->3)-[alpha-D-Man-(1->3)-[alpha-D-Man-(1->6)]-alpha-D-Man-(1->6)]-beta-D-Man-(1->4)-beta-D-GlcNAc-(1->4)-beta-D-GlcNAc)-L-asparaginyl-[protein] (N-glucan mannose isomer 5A1,2) + 4 beta-D-mannose [RHEA:56008]
  N(4)-(alpha-D-Man-(1->2)-alpha-D-Man-(1->2)-alpha-D-Man-(1->3)-[alpha-D-Man-(1->3)-[alpha-D-Man-(1->2)-alpha-D-Man-(1->6)]-alpha-D-Man-(1->6)]-beta-D-Man-(1->4)-beta-D-GlcNAc-(1->4)-beta-D-GlcNAc)-L-asparaginyl-[protein] (N-glucan mannose isomer 8A1,2,3B1,3) + 3 H2O = N(4)-(alpha-D-Man-(1->3)-[alpha-D-Man-(1->3)-[alpha-D-Man-(1->6)]-alpha-D-Man-(1->6)]-beta-D-Man-(1->4)-beta-D-GlcNAc-(1->4)-beta-D-GlcNAc)-L-asparaginyl-[protein] (N-glucan mannose isomer 5A1,2) + 3 beta-D-mannose [RHEA:56028]
Member: mannosyl-oligosaccharide 1,2-alpha-mannosidase (EC 3.2.1.113). Genes: BO70DRAFT_340010 (A0A317VQG7)
  N(4)-(alpha-D-Man-(1->2)-alpha-D-Man-(1->2)-alpha-D-Man-(1->3)-[alpha-D-Man-(1->3)-[alpha-D-Man-(1->2)-alpha-D-Man-(1->6)]-alpha-D-Man-(1->6)]-beta-D-Man-(1->4)-beta-D-GlcNAc-(1->4)-beta-D-GlcNAc)-L-asparaginyl-[protein] (N-glucan mannose isomer 8A1,2,3B1,3) + 3 H2O = N(4)-(alpha-D-Man-(1->3)-[alpha-D-Man-(1->3)-[alpha-D-Man-(1->6)]-alpha-D-Man-(1->6)]-beta-D-Man-(1->4)-beta-D-GlcNAc-(1->4)-beta-D-GlcNAc)-L-asparaginyl-[protein] (N-glucan mannose isomer 5A1,2) + 3 beta-D-mannose [RHEA:56028]
  N(4)-(alpha-D-Man-(1->2)-alpha-D-Man-(1->2)-alpha-D-Man-(1->3)-[alpha-D-Man-(1->2)-alpha-D-Man-(1->3)-[alpha-D-Man-(1->2)-alpha-D-Man-(1->6)]-alpha-D-Man-(1->6)]-beta-D-Man-(1->4)-beta-D-GlcNAc-(1->4)-beta-D-GlcNAc)-L-asparaginyl-[protein] (N-glucan mannose isomer 9A1,2,3B1,2,3) + 4 H2O = N(4)-(alpha-D-Man-(1->3)-[alpha-D-Man-(1->3)-[alpha-D-Man-(1->6)]-alpha-D-Man-(1->6)]-beta-D-Man-(1->4)-beta-D-GlcNAc-(1->4)-beta-D-GlcNAc)-L-asparaginyl-[protein] (N-glucan mannose isomer 5A1,2) + 4 beta-D-mannose [RHEA:56008]
Member: polyprenal reductase (EC 1.3.1.94). Genes: BO70DRAFT_298000 (A0A317VDE7), BO70DRAFT_371410 (A0A317W1Y1)
  a di-trans,poly-cis-dolichal + NADP(+) = a di-trans,poly-cis-polyprenal + NADPH + H(+) [RHEA:80727]
Other members. Genes: BO70DRAFT_346809 (A0A317UTF7), BO70DRAFT_374717 (A0A317UWN5), BO70DRAFT_318154 (A0A317VU61), BO70DRAFT_291106 (A0A317WD47), BO70DRAFT_360837 (A0A317WK27), BO70DRAFT_288199 (A0A317WPX6), BO70DRAFT_287414 (A0A317WRI1), BO70DRAFT_394182 (A0A317WUE1), BO70DRAFT_425932 (A0A317X0C7), BO70DRAFT_358308 (A0A317X1K4), BO70DRAFT_328182 (A0A317X5H8), BO70DRAFT_358079 (A0A317X5W3)

Pathway: protein glycosylation (protein modification) in Aspergillus heteromorphus CBS 117.55.
